A KEGG organism pathway
Organism: Dermatophagoides farinae (American house dust mite) (Eukaryotes > Animals > other Arthropods > Chelicerates)
Projected from a reference pathway through KEGG orthologs, so not all of it need apply to this organism.
Only part of this genome's gene assignments is listed here.

## Reactions
  1-(1-Alkenyl)-sn-glycero-3-phosphoethanolamine => O-1-Alk-1-enyl-2-acyl-sn-glycero-3-phosphoethanolamine. Acyl-CoA + 1-(1-Alkenyl)-sn-glycero-3-phosphoethanolamine <=> CoA + O-1-Alk-1-enyl-2-acyl-sn-glycero-3-phosphoethanolamine (R04413, EC 2.3.1.121). Catalysed by lysophospholipid acyltransferase: 124496402.
  O-1-Alk-1-enyl-2-acyl-sn-glycero-3-phosphoethanolamine => 1-(1-Alkenyl)-sn-glycero-3-phosphoethanolamine. O-1-Alk-1-enyl-2-acyl-sn-glycero-3-phosphoethanolamine + H2O <=> 1-(1-Alkenyl)-sn-glycero-3-phosphoethanolamine + Carboxylate (R07379, EC 3.1.1.4). Catalysed by secretory phospholipase A2: 124493245, 124496557, 124499108, GXIVsPLA2 (124499299); calcium-independent phospholipase A2: 124491010, 124495714, 124496618, 124496755, 124497164.
  O-1-Alk-1-enyl-2-acyl-sn-glycero-3-phosphoethanolamine <=> 1-Alkenyl-2-acylglycerol. O-1-Alk-1-enyl-2-acyl-sn-glycero-3-phosphoethanolamine + CMP <=> 1-Alkenyl-2-acylglycerol + CDP-ethanolamine (R07384, EC 2.7.8.1). Catalysed by ethanolaminephosphotransferase: 124494788; choline/ethanolamine phosphotransferase: 124494538.
  O-1-Alk-1-enyl-2-acyl-sn-glycero-3-phosphoethanolamine => 2-Acyl-1-(1-alkenyl)-sn-glycero-3-phosphate. O-1-Alk-1-enyl-2-acyl-sn-glycero-3-phosphoethanolamine + H2O <=> 2-Acyl-1-(1-alkenyl)-sn-glycero-3-phosphate + Ethanolamine (R07385, EC 3.1.4.4). Catalysed by phospholipase D1/2: 124498117; phospholipase D3/4: 124491466.
  1-Alkyl-2-acetyl-sn-glycerol => 2-Acetyl-1-alkyl-sn-glycero-3-phosphocholine. CDP-choline + 1-Alkyl-2-acetyl-sn-glycerol <=> CMP + 2-Acetyl-1-alkyl-sn-glycero-3-phosphocholine (R04321, EC 2.7.8.2). Catalysed by diacylglycerol cholinephosphotransferase: bbc (124499312); choline/ethanolamine phosphotransferase: 124494538.
  2-Acetyl-1-alkyl-sn-glycero-3-phosphocholine => 1-Organyl-2-lyso-sn-glycero-3-phosphocholine. 2-Acetyl-1-alkyl-sn-glycero-3-phosphocholine + H2O <=> 1-Organyl-2-lyso-sn-glycero-3-phosphocholine + Acetate (R04452, EC 3.1.1.47). Catalysed by platelet-activating factor acetylhydrolase: 124498562; platelet-activating factor acetylhydrolase IB subunit alpha: Lis-1 (124496988).
  1-Organyl-2-lyso-sn-glycero-3-phosphocholine => 2-Acetyl-1-alkyl-sn-glycero-3-phosphocholine. Acetyl-CoA + 1-Organyl-2-lyso-sn-glycero-3-phosphocholine <=> CoA + 2-Acetyl-1-alkyl-sn-glycero-3-phosphocholine (R03437, EC 2.3.1.67). Catalysed by lysophosphatidylcholine acyltransferase / lyso-PAF acetyltransferase: 124494769; lysophospholipid acyltransferase: 124496402.
  1-Organyl-2-lyso-sn-glycero-3-phosphocholine => 1-Radyl-2-acyl-sn-glycero-3-phosphocholine. Acyl-CoA + 1-Organyl-2-lyso-sn-glycero-3-phosphocholine <=> CoA + 1-Radyl-2-acyl-sn-glycero-3-phosphocholine (R03438, EC 2.3.1.23). Catalysed by lysophosphatidylcholine acyltransferase / lyso-PAF acetyltransferase: 124494769.
  1-Radyl-2-acyl-sn-glycero-3-phosphocholine => 1-Organyl-2-lyso-sn-glycero-3-phosphocholine. 1-Radyl-2-acyl-sn-glycero-3-phosphocholine + H2O <=> 1-Organyl-2-lyso-sn-glycero-3-phosphocholine + Carboxylate (R07387, EC 3.1.1.4). Catalysed by secretory phospholipase A2: 124493245, 124496557, 124499108, GXIVsPLA2; calcium-independent phospholipase A2: 124491010, 124495714, 124496618, 124496755, 124497164.
  2-Acyl-1-alkyl-sn-glycero-3-phosphate => 1-Alkyl-2-acylglycerol. 2-Acyl-1-alkyl-sn-glycero-3-phosphate + H2O <=> 1-Alkyl-2-acylglycerol + Orthophosphate (R04162, EC 3.1.3.4). Catalysed by phospholipid phosphatase: 124489859, 124500523.
  1-Alkyl-2-acylglycerol => 1-Alkyl-2-acylglycerophosphoethanolamine. CDP-ethanolamine + 1-Alkyl-2-acylglycerol <=> CMP + 1-Alkyl-2-acylglycerophosphoethanolamine (R06364, EC 2.7.8.1). Catalysed by ethanolaminephosphotransferase: 124494788; choline/ethanolamine phosphotransferase: 124494538.
  1-Alkyl-2-acylglycerol => 1-Radyl-2-acyl-sn-glycero-3-phosphocholine. 1-Alkyl-2-acylglycerol + CDP-choline <=> 1-Radyl-2-acyl-sn-glycero-3-phosphocholine + CMP (R07389, EC 2.7.8.2). Catalysed by diacylglycerol cholinephosphotransferase: bbc; choline/ethanolamine phosphotransferase: 124494538.
  Galactosyl-1-alkyl-2-acylglycerol => Seminolipid. 3'-Phosphoadenylyl sulfate + Galactosyl-1-alkyl-2-acylglycerol <=> Adenosine 3',5'-bisphosphate + Seminolipid (R10805, EC 2.8.2.11). Catalysed by galactosylceramide sulfotransferase: 124499988.

Name of this pathway: Ether lipid metabolism - Dermatophagoides farinae (American house dust mite)
KEGG pathway dfr00565
Class: Metabolism > Lipid metabolism
